One subsystem of EMBL GEMs Aquimarina amphilecti DSM 25232, a genome-scale metabolic model of Aquimarina amphilecti DSM 25232: 6 reactions and 8 genes.
The model file names no subsystems; reactions are grouped by the subsystem or pathway that their identifiers have in BiGG, VMH, KEGG or MetaCyc, so a group may be only a fragment of its pathway.

- L-Glutamine + H2O -> L-Glutamate + Ammonium in the periplasm. Glutaminase (EC 6.3.5.5), encoded by WP_091408030.1.
- ATP + L-Glutamate + Ammonium -> ADP + L-Glutamine + H+ + Phosphate in the cytosol. Glutamine synthetase (EC 6.3.1.2), encoded by WP_091411137.1 or WP_091411139.1.
- L-Glutamine + H2O -> L-Glutamate + Ammonium in the cytosol. Glutaminase (EC 6.3.5.5), encoded by WP_091412427.1.
- L-Glutamate + H2O + NAD+ -> 2-Oxoglutarate + H+ + NADH + Ammonium in the cytosol. Glutamate dehydrogenase  NAD (EC 1.4.1.4), encoded by WP_091411581.1.
- L-Glutamate + H2O + NADP+ <-> 2-Oxoglutarate + H+ + NADPH + Ammonium in the cytosol. Glutamate dehydrogenase (NADP) (EC 1.4.1.4), encoded by WP_091406161.1 or WP_091411581.1.
- 2-Oxoglutarate + L-Glutamine + H+ + NADPH -> 2 L-Glutamate + NADP+ in the cytosol. Glutamate synthase (NADPH) (EC 1.4.1.13), encoded by WP_091409271.1 and WP_091409274.1.

Genes: WP_091411137.1, WP_091411139.1, WP_091411581.1, WP_091406161.1, WP_091412427.1, WP_091408030.1, WP_091409271.1, WP_091409274.1

Subsystem: Glutamate metabolism